Tetrahydrofolate interconversion in Thermomonospora umbrina

Class: One-carbon metabolism. Proteins placed by automatic annotation (unreviewed entries).

Member: glycine hydroxymethyltransferase (EC 2.1.2.1). Genes: glyA (DFJ69_4160, A0A3D9SST0), glyA (DFJ69_6742, A0A3D9SYW2)
  (6R)-5,10-methylene-5,6,7,8-tetrahydrofolate + glycine + H2O = (6S)-5,6,7,8-tetrahydrofolate + L-serine [RHEA:15481]
Member: methylenetetrahydrofolate reductase (NADH) (EC 1.5.1.54); methylenetetrahydrofolate reductase [NAD(P)H] (EC 1.5.1.20). Genes: DFJ69_5081 (A0A3D9SUV9)
  (6S)-5-methyl-5,6,7,8-tetrahydrofolate + NAD(+) = (6R)-5,10-methylene-5,6,7,8-tetrahydrofolate + NADH + H(+) [RHEA:19821]
Member: methylenetetrahydrofolate dehydrogenase (NADP(+)) (EC 1.5.1.5); methenyltetrahydrofolate cyclohydrolase (EC 3.5.4.9). Genes: folD (DFJ69_3732, A0A3D9SR14)
  (6R)-5,10-methylene-5,6,7,8-tetrahydrofolate + NADP(+) = (6R)-5,10-methenyltetrahydrofolate + NADPH [RHEA:22812]
  (6R)-5,10-methenyltetrahydrofolate + H2O = (6R)-10-formyltetrahydrofolate + H(+) [RHEA:23700]
